# beta-Alanine metabolism - Thalassolituus hydrocarboniclasticus
KEGG pathway twan00410
Organism: Thalassolituus hydrocarboniclasticus (Prokaryotes > Bacteria > other Gammaproteobacteria > Thalassolituus)
Projected from a reference pathway through KEGG orthologs, so not all of it need apply to this organism.
Only part of this genome's gene assignments is listed here.
Class: Metabolism > Metabolism of other amino acids

Reactions
* Propenoyl-CoA <=> 3-Hydroxypropionyl-CoA. 3-Hydroxypropionyl-CoA <=> Propenoyl-CoA + H2O (R03045, EC 4.2.1.17). Catalysed by 3-hydroxyacyl-CoA dehydrogenase / enoyl-CoA hydratase / 3-hydroxybutyryl-CoA epimerase / enoyl-CoA isomerase: fadB (HUF19_06555).
